Dimethylallyl diphosphate biosynthesis in Rhodoferax sediminis

Class: Isoprenoid biosynthesis. Proteins placed by automatic annotation (unreviewed entries).

Sub-pathway: dimethylallyl diphosphate from (2E)-4-hydroxy-3-methylbutenyl diphosphate
Step 1 of 1: 4-hydroxy-3-methylbut-2-enyl diphosphate reductase (EC 1.17.7.4). Genes: ispH (EUB48_05050, A0A515D8K7)
  dimethylallyl diphosphate + 2 oxidized [2Fe-2S]-[ferredoxin] + H2O = (2E)-4-hydroxy-3-methylbut-2-enyl diphosphate + 2 reduced [2Fe-2S]-[ferredoxin] + 2 H(+) [RHEA:24825]
  isopentenyl diphosphate + 2 oxidized [2Fe-2S]-[ferredoxin] + H2O = (2E)-4-hydroxy-3-methylbut-2-enyl diphosphate + 2 reduced [2Fe-2S]-[ferredoxin] + 2 H(+) [RHEA:24488]
